Stn1
Organism: Mus musculus (translated from human by orthology)
Evidence: text mining, prediction, high-throughput screens or automatic expansion of pathway diagrams; not curated as such by hand
Identifier: Q8K2X3
Protein name: CST complex subunit STN1

Text-mined or predicted regulation:
Transcription factors without a cited paper, each regulates transcription of Stn1: Brf2, Klf4, Klf6, Tbp, Tead2, Zc3h8 [ReMap, DoRothEA confidence D]; Cebpa, Ctcf, Esr1, Ets1, Fos, Foxa1, Gata2, Hnf4a, Prdm14, Stat1, Tfap2c [PAZAR, DoRothEA confidence D]; Esrra [ARACNe-GTEx, ReMap, DoRothEA confidence C]; Gata3 [HOCOMOCO, PAZAR, DoRothEA confidence C]